Organism: Halobacillus karajensis. Proteins placed by automatic annotation (unreviewed entries).

Sub-pathway: phenylpyruvate from prephenate
Step 1 of 1: prephenate dehydratase (EC 4.2.1.51). Genes: pheA (BN983_02761, A0A024P6S0)
  prephenate + H(+) = 3-phenylpyruvate + CO2 + H2O [RHEA:21648]

Pathway: L-phenylalanine biosynthesis (amino-acid biosynthesis) in Halobacillus karajensis.
